One subsystem of AGORA2 Bacillus kwashiorkori SIT6, a genome-scale metabolic model of Bacillus kwashiorkori SIT6, version 2.01: 112 reactions and 101 genes.

1. 1,2 diacylglycerol transport (extracellular to cytoplasm, n-C18:0)
   1,2-Diacyl-sn-glycerol (dioctadecanoyl, n-C18:0) [extracellular space] → 1,2-Diacyl-sn-glycerol (dioctadecanoyl, n-C18:0) [cytosol]

2. 4-Hydroxybenzoate transport via proton symport
   4-hydroxybenzoate [extracellular space] + proton [extracellular space] ⇌ 4-hydroxybenzoate [cytosol] + proton [cytosol]

3. Acetaldehyde Reversible Transport
   Acetaldehyde [extracellular space] ⇌ Acetaldehyde [cytosol]

4. N-Acetyl-D-glucosamine transport via PEP:Pyr PTS, EC 2.7.1.69
   N-acetyl-D-glucosamine [extracellular space] + Phosphoenolpyruvate [cytosol] → N-acetyl-D-glucosamine 6-phosphate(2-) [cytosol] + Pyruvate [cytosol]
   Genes: unknown gene and (BN1242_RS06070 or BN1242_RS07735) and (BN1242_RS07735 or BN1242_RS06070) and unknown gene

5. acetate transporter
   Acetate [extracellular space] ⇌ Acetate [cytosol]

6. L-alanyl-L-aspartate transport via ABC system
   L-alanyl-L-aspartate [extracellular space] + ATP [cytosol] + Water [cytosol] → ADP [cytosol] + L-alanyl-L-aspartate [cytosol] + proton [cytosol] + hydrogenphosphate [cytosol]
   Genes: (BN1242_RS04710 or BN1242_RS09330 or BN1242_RS03460) or (BN1242_RS04695 or BN1242_RS09345) or (BN1242_RS03465 or BN1242_RS09325 or BN1242_RS04715) or (BN1242_RS03480 or BN1242_RS04705 or BN1242_RS09335)

7. L-alanyl-L-glutamine transport via ABC system
   L-alanyl-L-glutamine [extracellular space] + ATP [cytosol] + Water [cytosol] → ADP [cytosol] + L-alanyl-L-glutamine [cytosol] + proton [cytosol] + hydrogenphosphate [cytosol]
   Genes: (BN1242_RS04710 or BN1242_RS09330 or BN1242_RS03460) or (BN1242_RS04695 or BN1242_RS09345) or (BN1242_RS04715 or BN1242_RS09325 or BN1242_RS03465) or (BN1242_RS09335 or BN1242_RS04705 or BN1242_RS03480)

8. L-alanyl-L-glutamate transport via ABC system
   L-alanyl-L-glutamate [extracellular space] + ATP [cytosol] + Water [cytosol] → ADP [cytosol] + L-alanyl-L-glutamate [cytosol] + proton [cytosol] + hydrogenphosphate [cytosol]
   Genes: (BN1242_RS03460 or BN1242_RS09330 or BN1242_RS04710) or (BN1242_RS04695 or BN1242_RS09345) or (BN1242_RS04715 or BN1242_RS09325 or BN1242_RS03465) or (BN1242_RS09335 or BN1242_RS03480 or BN1242_RS04705)

9. L-alanylglycine transport via ABC system
   L-alanylglycine [extracellular space] + ATP [cytosol] + Water [cytosol] → ADP [cytosol] + L-alanylglycine [cytosol] + proton [cytosol] + hydrogenphosphate [cytosol]
   Genes: (BN1242_RS04710 or BN1242_RS03460 or BN1242_RS09330) or (BN1242_RS09345 or BN1242_RS04695) or (BN1242_RS03465 or BN1242_RS04715 or BN1242_RS09325) or (BN1242_RS03480 or BN1242_RS04705 or BN1242_RS09335)

10. L-alanyl-L-histidine transport via ABC system
   L-alanyl-L-histidine [extracellular space] + ATP [cytosol] + Water [cytosol] → ADP [cytosol] + L-alanyl-L-histidine [cytosol] + proton [cytosol] + hydrogenphosphate [cytosol]
   Genes: (BN1242_RS09330 or BN1242_RS03460 or BN1242_RS04710) or (BN1242_RS09345 or BN1242_RS04695) or (BN1242_RS03465 or BN1242_RS09325 or BN1242_RS04715) or (BN1242_RS09335 or BN1242_RS03480 or BN1242_RS04705)

11. L-alanyl-L-leucine transport via ABC system
   L-alanyl-L-leucine [extracellular space] + ATP [cytosol] + Water [cytosol] → ADP [cytosol] + L-alanyl-L-leucine [cytosol] + proton [cytosol] + hydrogenphosphate [cytosol]
   Genes: (BN1242_RS09330 or BN1242_RS03460 or BN1242_RS04710) or (BN1242_RS09345 or BN1242_RS04695) or (BN1242_RS03465 or BN1242_RS09325 or BN1242_RS04715) or (BN1242_RS04705 or BN1242_RS03480 or BN1242_RS09335)

12. L-alanyl-L-threonine transport via ABC system
   L-alanyl-L-threonine [extracellular space] + ATP [cytosol] + Water [cytosol] → ADP [cytosol] + L-alanyl-L-threonine [cytosol] + proton [cytosol] + hydrogenphosphate [cytosol]
   Genes: (BN1242_RS09330 or BN1242_RS03460 or BN1242_RS04710) or (BN1242_RS09345 or BN1242_RS04695) or (BN1242_RS03465 or BN1242_RS09325 or BN1242_RS04715) or (BN1242_RS09335 or BN1242_RS03480 or BN1242_RS04705)

13. L-arabinose transport via ABC system, EC 3.6.3.17
   L-arabinose [extracellular space] + ATP [cytosol] + Water [cytosol] → ADP [cytosol] + L-arabinose [cytosol] + proton [cytosol] + hydrogenphosphate [cytosol]
   Genes: ((BN1242_RS10135 or BN1242_RS03715) and (BN1242_RS03710 or BN1242_RS06610 or BN1242_RS08095 or BN1242_RS10130) and (BN1242_RS06605 or BN1242_RS10125 or BN1242_RS08105)) or BN1242_RS05235

14. L arginine transport in via proton symport
   L-arginine [extracellular space] + proton [extracellular space] → L-arginine [cytosol] + proton [cytosol]

15. Y+Lat2 Utilized Transport
   L-arginine [extracellular space] + Ornithine [cytosol] ⇌ L-arginine [cytosol] + Ornithine [extracellular space]
   Genes: BN1242_RS04385 or BN1242_RS11110

16. arsenobetaine transport in via proton symport
   Arsenobetaine [extracellular space] + proton [extracellular space] ⇌ Arsenobetaine [cytosol] + proton [cytosol]
   Genes: BN1242_RS12905 or BN1242_RS01215 or BN1242_RS01860

17. arsenite transport via diffusion
   arsenite [extracellular space] ⇌ arsenite [cytosol]
   Genes: BN1242_RS03035 or BN1242_RS09655

18. Arsenate transport via permease
   arsenate [extracellular space] ⇌ arsenate [cytosol]
   Genes: BN1242_RS03035 or BN1242_RS09655

19. Biotin transport via ABC system
   ATP [cytosol] + Biotin [extracellular space] + Water [cytosol] → ADP [cytosol] + Biotin [cytosol] + proton [cytosol] + hydrogenphosphate [cytosol]
   Genes: BN1242_RS12620

20. Calcium transport via proton antiport, irreversible
   calcium(2+) [extracellular space] + proton [cytosol] → calcium(2+) [cytosol] + proton [extracellular space]

21. cadmium transport out via ABC system, EC 3.6.3.3, 3.6.3.46
   ATP [cytosol] + Cadmium [cytosol] + Water [cytosol] → ADP [cytosol] + Cadmium [extracellular space] + proton [cytosol] + hydrogenphosphate [cytosol]
   Genes: BN1242_RS03005 or BN1242_RS06375 or BN1242_RS06160 or BN1242_RS02980 or BN1242_RS07145

22. cadmium transport out via antiport, reversible
   Cadmium [cytosol] + proton [extracellular space] + potassium [extracellular space] ⇌ Cadmium [extracellular space] + proton [cytosol] + potassium [cytosol]
   Genes: BN1242_RS05075

23. potassium transport via uniport reversible (facilitated diffusion)
   potassium [extracellular space] ⇌ potassium [cytosol]

24. potassium proton antiporter irreversible
   proton [extracellular space] + potassium [cytosol] → proton [cytosol] + potassium [extracellular space]
   Genes: BN1242_RS06055

25. Zinc transport out via antiport
   proton [extracellular space] + potassium [extracellular space] + Zinc [cytosol] ⇌ proton [cytosol] + potassium [cytosol] + Zinc [extracellular space]
   Genes: BN1242_RS05075

26. zinc transport via ABC system, EC 3.6.3.5
   ATP [cytosol] + Water [cytosol] + Zinc [extracellular space] → ADP [cytosol] + proton [cytosol] + hydrogenphosphate [cytosol] + Zinc [cytosol]
   Genes: BN1242_RS09280 and BN1242_RS11085 and BN1242_RS11080

27. L-cysteinylglycine transport via ABC system
   ATP [cytosol] + L-cysteinylglycine [extracellular space] + Water [cytosol] → ADP [cytosol] + L-cysteinylglycine [cytosol] + proton [cytosol] + hydrogenphosphate [cytosol]
   Genes: (BN1242_RS09330 or BN1242_RS03460 or BN1242_RS04710) or (BN1242_RS04695 or BN1242_RS09345) or (BN1242_RS03465 or BN1242_RS09325 or BN1242_RS04715) or (BN1242_RS04705 or BN1242_RS03480 or BN1242_RS09335)

28. choline transport via ABC system
   ATP [cytosol] + Choline [extracellular space] + Water [cytosol] → ADP [cytosol] + Choline [cytosol] + proton [cytosol] + hydrogenphosphate [cytosol]
   Genes: BN1242_RS01310 and BN1242_RS01305 and BN1242_RS01295 and BN1242_RS01300

29. Choline ABC transport
   ATP [cytosol] + Choline sulfate [extracellular space] + Water [cytosol] → ADP [cytosol] + Choline sulfate [cytosol] + proton [cytosol] + hydrogenphosphate [cytosol]
   Genes: BN1242_RS01300 and BN1242_RS01305 and BN1242_RS01295 and BN1242_RS01310

30. citrate transport in via proton symport
   Citrate [extracellular space] + proton [extracellular space] → Citrate [cytosol] + proton [cytosol]

31. CO2 Transporter via Diffusion
   Carbon dioxide [extracellular space] ⇌ Carbon dioxide [cytosol]

32. cobalt transport in/out via permease (no H+)
   Co2+ [cytosol] ⇌ Co2+ [extracellular space]

33. L-carnitine transport via ABC system
   ATP [cytosol] + L-Carnitine [extracellular space] + Water [cytosol] → ADP [cytosol] + L-Carnitine [cytosol] + proton [cytosol] + hydrogenphosphate [cytosol]
   Genes: BN1242_RS01310 and BN1242_RS01300 and BN1242_RS01295 and BN1242_RS01305

34. cytosine transport in via proton symport
   cytosine [extracellular space] + proton [extracellular space] → cytosine [cytosol] + proton [cytosol]
   Genes: unknown gene and BN1242_RS03270

35. M-diaminopimelic acid ABC transport
   meso-2,6-Diaminoheptanedioate [extracellular space] + ATP [cytosol] + Water [cytosol] → meso-2,6-Diaminoheptanedioate [cytosol] + ADP [cytosol] + proton [cytosol] + hydrogenphosphate [cytosol]

36. Dextrin uptake via ABC transporter
   ATP [cytosol] + Dextrin [extracellular space] + Water [cytosol] → ADP [cytosol] + Dextrin [cytosol] + proton [cytosol] + hydrogenphosphate [cytosol]

37. ethanol reversible transport via proton symport
   Ethanol [extracellular space] + proton [extracellular space] ⇌ Ethanol [cytosol] + proton [cytosol]

38. iron (II) transport via ABC system
   ATP [cytosol] + Fe2+ [extracellular space] + Water [cytosol] → ADP [cytosol] + Fe2+ [cytosol] + proton [cytosol] + hydrogenphosphate [cytosol]
   Genes: BN1242_RS06215

39. iron (III) transport via ABC system, EC 3.6.3.30
   ATP [cytosol] + Fe3+ [extracellular space] + Water [cytosol] → ADP [cytosol] + Fe3+ [cytosol] + proton [cytosol] + hydrogenphosphate [cytosol]

40. Folate Transport via Proton Symport
   Folate [extracellular space] + proton [extracellular space] ⇌ Folate [cytosol] + proton [cytosol]

41. formate transport in via proton symport
   Formate [extracellular space] + proton [extracellular space] ⇌ Formate [cytosol] + proton [cytosol]
   Genes: BN1242_RS08500

42. D-fructose transport in via proton symport reversible
   D-Fructose [extracellular space] + proton [extracellular space] ⇌ D-Fructose [cytosol] + proton [cytosol]

43. D-glucose transport via ABC system, EC 3.6.3.17
   ATP [cytosol] + D-glucose [extracellular space] + Water [cytosol] → ADP [cytosol] + D-glucose [cytosol] + proton [cytosol] + hydrogenphosphate [cytosol]
   Genes: ((BN1242_RS08105 or BN1242_RS10125 or BN1242_RS06605) and (BN1242_RS10130 or BN1242_RS08095 or BN1242_RS06610 or BN1242_RS03710) and (BN1242_RS10135 or BN1242_RS03715)) or BN1242_RS05235

44. D-glucose transport via PEP:Pyr PTS
   D-glucose [extracellular space] + Phosphoenolpyruvate [cytosol] → D-Glucose 6-phosphate [cytosol] + Pyruvate [cytosol]
   Genes: ((BN1242_RS05525 or BN1242_RS05870) and BN1242_RS05870 and BN1242_RS05870) or ((BN1242_RS05870 or BN1242_RS05525) and BN1242_RS05870 and unknown genes and BN1242_RS05870)

45. L-glutamine reversible transport via proton symport
   L-glutamine [extracellular space] + proton [extracellular space] ⇌ L-glutamine [cytosol] + proton [cytosol]

46. L-glutamate transport via proton symport, reversible
   L-glutamate [extracellular space] + proton [extracellular space] ⇌ L-glutamate [cytosol] + proton [cytosol]
   Genes: BN1242_RS00895

47. Glycyl-L-asparagine transport via ABC system
   ATP [cytosol] + Glycyl-L-asparagine [extracellular space] + Water [cytosol] → ADP [cytosol] + Glycyl-L-asparagine [cytosol] + proton [cytosol] + hydrogenphosphate [cytosol]
   Genes: (BN1242_RS04710 or BN1242_RS09330 or BN1242_RS03460) or (BN1242_RS04695 or BN1242_RS09345) or (BN1242_RS03465 or BN1242_RS09325 or BN1242_RS04715) or (BN1242_RS09335 or BN1242_RS03480 or BN1242_RS04705)

48. Glycyl-L-aspartate transport via ABC system
   ATP [cytosol] + Glycyl-L-aspartate [extracellular space] + Water [cytosol] → ADP [cytosol] + Glycyl-L-aspartate [cytosol] + proton [cytosol] + hydrogenphosphate [cytosol]
   Genes: (BN1242_RS09330 or BN1242_RS03460 or BN1242_RS04710) or (BN1242_RS04695 or BN1242_RS09345) or (BN1242_RS03465 or BN1242_RS04715 or BN1242_RS09325) or (BN1242_RS04705 or BN1242_RS03480 or BN1242_RS09335)

49. Glycine betaine transport via proton symport, reversible
   glycine betaine [extracellular space] + proton [extracellular space] ⇌ glycine betaine [cytosol] + proton [cytosol]
   Genes: BN1242_RS12905 or BN1242_RS01215 or BN1242_RS01860

50. Gly-Cys ABC transporter
   ATP [cytosol] + Gly-Cys [extracellular space] + Water [cytosol] → ADP [cytosol] + Gly-Cys [cytosol] + proton [cytosol] + hydrogenphosphate [cytosol]
   Genes: (BN1242_RS09330 or BN1242_RS03460 or BN1242_RS04710) or (BN1242_RS04695 or BN1242_RS09345) or (BN1242_RS03465 or BN1242_RS09325 or BN1242_RS04715) or (BN1242_RS03480 or BN1242_RS04705 or BN1242_RS09335)

51. Glycyl-L-glutamine transport via ABC system
   ATP [cytosol] + Glycyl-L-glutamine [extracellular space] + Water [cytosol] → ADP [cytosol] + Glycyl-L-glutamine [cytosol] + proton [cytosol] + hydrogenphosphate [cytosol]
   Genes: (BN1242_RS04710 or BN1242_RS09330 or BN1242_RS03460) or (BN1242_RS04695 or BN1242_RS09345) or (BN1242_RS09325 or BN1242_RS04715 or BN1242_RS03465) or (BN1242_RS03480 or BN1242_RS04705 or BN1242_RS09335)

52. Glycyl-L-glutamate transport via ABC system
   ATP [cytosol] + Glycyl-L-glutamate [extracellular space] + Water [cytosol] → ADP [cytosol] + Glycyl-L-glutamate [cytosol] + proton [cytosol] + hydrogenphosphate [cytosol]
   Genes: (BN1242_RS04710 or BN1242_RS09330 or BN1242_RS03460) or (BN1242_RS09345 or BN1242_RS04695) or (BN1242_RS09325 or BN1242_RS04715 or BN1242_RS03465) or (BN1242_RS09335 or BN1242_RS03480 or BN1242_RS04705)

53. Transport of Glycylleucine by the Apical Pept1 Amino Acid Transporters
   Glycylleucine [extracellular space] + proton [extracellular space] → Glycylleucine [cytosol] + proton [cytosol]
   Genes: (BN1242_RS09330 or BN1242_RS03460 or BN1242_RS04710) or (BN1242_RS09345 or BN1242_RS04695) or (BN1242_RS04715 or BN1242_RS09325 or BN1242_RS03465) or (BN1242_RS04705 or BN1242_RS03480 or BN1242_RS09335)

54. Glycyl-L-methionine transport via ABC system
   ATP [cytosol] + Glycyl-L-methionine [extracellular space] + Water [cytosol] → ADP [cytosol] + Glycyl-L-methionine [cytosol] + proton [cytosol] + hydrogenphosphate [cytosol]
   Genes: (BN1242_RS04710 or BN1242_RS09330 or BN1242_RS03460) or (BN1242_RS09345 or BN1242_RS04695) or (BN1242_RS09325 or BN1242_RS04715 or BN1242_RS03465) or (BN1242_RS04705 or BN1242_RS03480 or BN1242_RS09335)

55. Glycyl-L-phenylalanine transport via ABC system
   ATP [cytosol] + Glycylphenylalanine [extracellular space] + Water [cytosol] → ADP [cytosol] + Glycylphenylalanine [cytosol] + proton [cytosol] + hydrogenphosphate [cytosol]
   Genes: (BN1242_RS04710 or BN1242_RS03460 or BN1242_RS09330) or (BN1242_RS04695 or BN1242_RS09345) or (BN1242_RS03465 or BN1242_RS04715 or BN1242_RS09325) or (BN1242_RS09335 or BN1242_RS03480 or BN1242_RS04705)

56. Glycyl-L-proline transport via ABC system
   ATP [cytosol] + Glycylproline [extracellular space] + Water [cytosol] → ADP [cytosol] + Glycylproline [cytosol] + proton [cytosol] + hydrogenphosphate [cytosol]
   Genes: (BN1242_RS09330 or BN1242_RS03460 or BN1242_RS04710) or (BN1242_RS09345 or BN1242_RS04695) or (BN1242_RS09325 or BN1242_RS04715 or BN1242_RS03465) or (BN1242_RS09335 or BN1242_RS03480 or BN1242_RS04705)

57. Glycyl-L-tyrosine transport via ABC system
   ATP [cytosol] + Glycyl-L-tyrosine [extracellular space] + Water [cytosol] → ADP [cytosol] + Glycyl-L-tyrosine [cytosol] + proton [cytosol] + hydrogenphosphate [cytosol]
   Genes: (BN1242_RS09330 or BN1242_RS03460 or BN1242_RS04710) or (BN1242_RS04695 or BN1242_RS09345) or (BN1242_RS09325 or BN1242_RS04715 or BN1242_RS03465) or (BN1242_RS03480 or BN1242_RS04705 or BN1242_RS09335)

58. H2O Transport via Diffusion
   Water [extracellular space] ⇌ Water [cytosol]

59. Heme transport via ABC system, EC 3.6.3.41
   ATP [cytosol] + Water [cytosol] + Protoheme [extracellular space] → ADP [cytosol] + proton [cytosol] + Protoheme [cytosol] + hydrogenphosphate [cytosol]

60. Mercury (Hg+2) ABC transporter
   ATP [cytosol] + Water [cytosol] + Hg2+ [cytosol] → ADP [cytosol] + proton [cytosol] + Hg2+ [extracellular space] + hydrogenphosphate [cytosol]
   Genes: BN1242_RS07145 or BN1242_RS02980 or BN1242_RS06160 or BN1242_RS06375 or BN1242_RS03005

61. L-histidine reversible transport via proton symport
   proton [extracellular space] + L-histidine [extracellular space] ⇌ proton [cytosol] + L-histidine [cytosol]

62. Hypoxanthine Transport
   Hypoxanthine [extracellular space] ⇌ Hypoxanthine [cytosol]
   Genes: BN1242_RS06250 or BN1242_RS00620 or BN1242_RS05860 or BN1242_RS05490

63. L-isoleucine transport via ABC system
   ATP [cytosol] + Water [cytosol] + L-isoleucine [extracellular space] → ADP [cytosol] + proton [cytosol] + L-isoleucine [cytosol] + hydrogenphosphate [cytosol]
   Genes: BN1242_RS02360 or BN1242_RS02350 or BN1242_RS02370 or BN1242_RS02355 or BN1242_RS02365

64. L-isoleucine reversible transport via proton symport
   proton [extracellular space] + L-isoleucine [extracellular space] ⇌ proton [cytosol] + L-isoleucine [cytosol]
   Genes: BN1242_RS04470

65. L-leucine transport via ABC system
   ATP [cytosol] + Water [cytosol] + L-leucine [extracellular space] → ADP [cytosol] + proton [cytosol] + L-leucine [cytosol] + hydrogenphosphate [cytosol]
   Genes: BN1242_RS02360 or BN1242_RS02350 or BN1242_RS02370 or BN1242_RS02355 or BN1242_RS02365

66. L-leucine reversible transport via proton symport
   proton [extracellular space] + L-leucine [extracellular space] ⇌ proton [cytosol] + L-leucine [cytosol]
   Genes: BN1242_RS04470

67. maltohexaose transport via ABC system
   ATP [cytosol] + Water [cytosol] + Maltohexaose [extracellular space] → ADP [cytosol] + proton [cytosol] + Maltohexaose [cytosol] + hydrogenphosphate [cytosol]
   Genes: BN1242_RS04795 or (BN1242_RS04790 or BN1242_RS06615) or BN1242_RS04800

68. Maltotriose transport via ABC system, EC 3.6.3
   ATP [cytosol] + Water [cytosol] + maltotriose [extracellular space] → ADP [cytosol] + proton [cytosol] + maltotriose [cytosol] + hydrogenphosphate [cytosol]
   Genes: (BN1242_RS04790 or BN1242_RS06615) and BN1242_RS04795 and BN1242_RS04800 and unknown gene

69. maltose transport via ABC system, EC 3.6.3.19
   ATP [cytosol] + Water [cytosol] + Maltose [extracellular space] → ADP [cytosol] + proton [cytosol] + Maltose [cytosol] + hydrogenphosphate [cytosol]
   Genes: ((BN1242_RS08105 or BN1242_RS10125 or BN1242_RS06605) and (BN1242_RS10130 or BN1242_RS06610 or BN1242_RS08095 or BN1242_RS03710) and (BN1242_RS03715 or BN1242_RS10135)) or BN1242_RS05235 or (BN1242_RS04795 and BN1242_RS04800 and (BN1242_RS04790 or BN1242_RS06615))

70. mannotriose transport via ABC transporter
   ATP [cytosol] + Water [cytosol] + mannotriose (beta-1,4) [extracellular space] → ADP [cytosol] + proton [cytosol] + mannotriose (beta-1,4) [cytosol] + hydrogenphosphate [cytosol]

71. mannose transport via ABC transporter
   ATP [cytosol] + Water [cytosol] + D-Mannose [extracellular space] → ADP [cytosol] + proton [cytosol] + D-Mannose [cytosol] + hydrogenphosphate [cytosol]

72. L-methionyl-L-alanine transport via ABC system
   ATP [cytosol] + Water [cytosol] + L-methionyl-L-alanine [extracellular space] → ADP [cytosol] + proton [cytosol] + L-methionyl-L-alanine [cytosol] + hydrogenphosphate [cytosol]
   Genes: (BN1242_RS03460 or BN1242_RS09330 or BN1242_RS04710) or (BN1242_RS04695 or BN1242_RS09345) or (BN1242_RS04715 or BN1242_RS09325 or BN1242_RS03465) or (BN1242_RS03480 or BN1242_RS04705 or BN1242_RS09335)

73. D-methionine transport via ABC system
   ATP [cytosol] + Water [cytosol] + D-Methionine [extracellular space] → ADP [cytosol] + proton [cytosol] + D-Methionine [cytosol] + hydrogenphosphate [cytosol]
   Genes: unknown gene and (BN1242_RS03285 or BN1242_RS00470 or BN1242_RS08970) and (BN1242_RS00475 or BN1242_RS03290 or BN1242_RS08975)

74. L-methionine S-oxide transport via ABC system
   ATP [cytosol] + Water [cytosol] + L-Methionine Sulfoxide [extracellular space] → ADP [cytosol] + proton [cytosol] + L-Methionine Sulfoxide [cytosol] + hydrogenphosphate [cytosol]
   Genes: unknown gene and (BN1242_RS03285 or BN1242_RS00470 or BN1242_RS08970) and (BN1242_RS03290 or BN1242_RS00475 or BN1242_RS08975)

75. L-methionine R-oxide transport via ABC system
   ATP [cytosol] + Water [cytosol] + L-methionine-R-sulfoxide [extracellular space] → ADP [cytosol] + proton [cytosol] + L-methionine-R-sulfoxide [cytosol] + hydrogenphosphate [cytosol]
   Genes: (BN1242_RS00470 or BN1242_RS03285 or BN1242_RS08970) and unknown gene and (BN1242_RS08975 or BN1242_RS00475 or BN1242_RS03290)

76. L-methionine transport via ABC system
   ATP [cytosol] + Water [cytosol] + L-methionine [extracellular space] → ADP [cytosol] + proton [cytosol] + L-methionine [cytosol] + hydrogenphosphate [cytosol]
   Genes: unknown gene and (BN1242_RS08970 or BN1242_RS03285 or BN1242_RS00470) and (BN1242_RS00475 or BN1242_RS03290 or BN1242_RS08975)

77. magnesium transport via ABC system, EC 3.6.3.2
   ATP [cytosol] + Water [cytosol] + magnesium [extracellular space] → ADP [cytosol] + proton [cytosol] + magnesium [cytosol] + hydrogenphosphate [cytosol]

78. Menaquinone secretion (menaquinone 7)
   Menaquinone 7 [extracellular space] → Menaquinone 7 [cytosol]

79. mannitol transport in via proton symport
   proton [extracellular space] + D-Mannitol [extracellular space] ⇌ proton [cytosol] + D-Mannitol [cytosol]

80. manganese transport via ABC system, EC 3.6.3.35
   ATP [cytosol] + Water [cytosol] + Mn2+ [extracellular space] → ADP [cytosol] + proton [cytosol] + Mn2+ [cytosol] + hydrogenphosphate [cytosol]
   Genes: BN1242_RS08650 and BN1242_RS08640 and BN1242_RS08645 and BN1242_RS08655

81. Nicotinic acid transport by proton symport reversible
   proton [cytosol] + Nicotinate [cytosol] ⇌ proton [extracellular space] + Nicotinate [extracellular space]

82. Sodium Proton Antiporter (H:Na Is 1:1)
   proton [extracellular space] + Sodium [cytosol] ⇌ proton [cytosol] + Sodium [extracellular space]
   Genes: (BN1242_RS04605 or BN1242_RS09025 or BN1242_RS12750) or ((BN1242_RS04605 or BN1242_RS09025 or BN1242_RS12750) and unknown gene)

83. Transport of Ammonium ion, EC 3.2.1.18
   Ammonium [extracellular space] ⇌ Ammonium [cytosol]

84. nitrite transport in via proton symport, reversible
   proton [extracellular space] + Nitrite [extracellular space] ⇌ proton [cytosol] + Nitrite [cytosol]
   Genes: BN1242_RS12660

85. nitrate transport in via proton symport
   proton [extracellular space] + Nitrate [extracellular space] → proton [cytosol] + Nitrate [cytosol]
   Genes: BN1242_RS12660

86. O2 transport in via diffusion
   O2 [extracellular space] → O2 [cytosol]

87. Lead (Pb+2) ABC transporter
   ATP [cytosol] + Water [cytosol] + Lead [cytosol] → ADP [cytosol] + proton [cytosol] + Lead [extracellular space] + hydrogenphosphate [cytosol]
   Genes: BN1242_RS03005 or BN1242_RS06375 or BN1242_RS02980 or BN1242_RS06160 or BN1242_RS07145

88. L-phenylalanine reversible transport via proton symport
   proton [extracellular space] + L-phenylalanine [extracellular space] ⇌ proton [cytosol] + L-phenylalanine [cytosol]

89. phosphate transport via ABC system, EC 3.6.3.27
   ATP [cytosol] + Water [cytosol] + hydrogenphosphate [extracellular space] → ADP [cytosol] + proton [cytosol] + 2 hydrogenphosphate [cytosol]
   Genes: (BN1242_RS11140 or BN1242_RS01870) and (BN1242_RS11145 or BN1242_RS01875) and (BN1242_RS11135 or BN1242_RS01865) and (BN1242_RS01880 or BN1242_RS11150)

90. PIt7ir
   3 Sodium [extracellular space] + hydrogenphosphate [extracellular space] → 3 Sodium [cytosol] + hydrogenphosphate [cytosol]
   Genes: BN1242_RS11115 or BN1242_RS10930

91. Pantothenate sodium symporter
   Sodium [extracellular space] + (R)-Pantothenate [extracellular space] → Sodium [cytosol] + (R)-Pantothenate [cytosol]
   Genes: BN1242_RS07875

92. Putrescine-ABC transport, EC 3.6.3.31
   ATP [cytosol] + Water [cytosol] + Putrescine [extracellular space] → ADP [cytosol] + proton [cytosol] + hydrogenphosphate [cytosol] + Putrescine [cytosol]
   Genes: BN1242_RS07790 and BN1242_RS07795 and unknown genes and BN1242_RS07785 and BN1242_RS07800 and unknown gene

93. raffinose transport via ABC system (import)
   ATP [cytosol] + Water [cytosol] + Raffinose [extracellular space] → ADP [cytosol] + proton [cytosol] + hydrogenphosphate [cytosol] + Raffinose [cytosol]

94. riboflavin transport in via proton symport reversible
   proton [extracellular space] + Riboflavin [extracellular space] ⇌ proton [cytosol] + Riboflavin [cytosol]
   Genes: BN1242_RS11865

95. L-serine reversible transport via proton symport
   proton [extracellular space] + L-serine [extracellular space] ⇌ proton [cytosol] + L-serine [cytosol]

96. sulfate transport in via proton symport
   proton [extracellular space] + sulfate [extracellular space] ⇌ proton [cytosol] + sulfate [cytosol]
   Genes: BN1242_RS01315

97. spermidine transport via ABC system, EC 3.6.3.31
   ATP [cytosol] + Water [cytosol] + Spermidine [extracellular space] → ADP [cytosol] + proton [cytosol] + hydrogenphosphate [cytosol] + Spermidine [cytosol]
   Genes: BN1242_RS07785 and unknown genes and BN1242_RS07800 and BN1242_RS07790 and unknown gene and BN1242_RS07795

98. succinate transport via proton symport
   proton [extracellular space] + Succinate [extracellular space] ⇌ proton [cytosol] + Succinate [cytosol]

99. sucrose transport via PEP:Pyr PTS, EC 2.7.1.69
   Phosphoenolpyruvate [cytosol] + Sucrose [extracellular space] → Pyruvate [cytosol] + Sucrose 6-phosphate [cytosol]
   Genes: BN1242_RS05535 and unknown genes and BN1242_RS05535

100. Thiamine Transport in via Proton Antiport
   proton [cytosol] + Thiamin [extracellular space] ⇌ proton [extracellular space] + Thiamin [cytosol]

101. L-threonine reversible transport via proton symport
   proton [extracellular space] + L-threonine [extracellular space] ⇌ proton [cytosol] + L-threonine [cytosol]

102. trehalose  transport via ABC system
   ATP [cytosol] + Water [cytosol] + Trehalose [extracellular space] → ADP [cytosol] + proton [cytosol] + hydrogenphosphate [cytosol] + Trehalose [cytosol]

103. L-tryptophan reversible transport via proton symport
   proton [extracellular space] + L-tryptophan [extracellular space] ⇌ proton [cytosol] + L-tryptophan [cytosol]
   Genes: BN1242_RS04995

104. L-tyrosine reversible transport via proton symport
   proton [extracellular space] + L-tyrosine [extracellular space] ⇌ proton [cytosol] + L-tyrosine [cytosol]

105. uracil transport in via proton symport
   proton [extracellular space] + uracil [extracellular space] → proton [cytosol] + uracil [cytosol]
   Genes: BN1242_RS03380

106. L-valine transport via ABC system
   ATP [cytosol] + Water [cytosol] + L-valine [extracellular space] → ADP [cytosol] + proton [cytosol] + hydrogenphosphate [cytosol] + L-valine [cytosol]
   Genes: BN1242_RS02360 or BN1242_RS02350 or BN1242_RS02370 or BN1242_RS02355 or BN1242_RS02365

107. L-valine reversible transport via proton symport
   proton [extracellular space] + L-valine [extracellular space] ⇌ proton [cytosol] + L-valine [cytosol]
   Genes: BN1242_RS04470

108. xanthine transport in via proton symport
   proton [extracellular space] + Xanthine [extracellular space] → proton [cytosol] + Xanthine [cytosol]
   Genes: BN1242_RS01150

109. Major Facilitator (Mfs) Tcdb:2.A.18.6.3
   L-glutamate [extracellular space] + Sodium [extracellular space] → L-glutamate [cytosol] + Sodium [cytosol]
   Genes: BN1242_RS00895

110. Major Facilitator(MFS) TCDB:2.A.1.14.6
   Chloride [extracellular space] ⇌ Chloride [cytosol]

111. Copper transport via ABC system, EC 3.6.3.4
   ATP [cytosol] + Cu2+ [extracellular space] + Water [cytosol] → ADP [cytosol] + Cu2+ [cytosol] + proton [cytosol] + hydrogenphosphate [cytosol]
   Genes: BN1242_RS07160 or BN1242_RS02980 or BN1242_RS06160 or BN1242_RS07145 or BN1242_RS03005 or BN1242_RS06375

112. Copper export via ATPase, EC 3.6.3, 3.6.3.4
   ATP [cytosol] + Cu2+ [cytosol] + Water [cytosol] → ADP [cytosol] + Cu2+ [extracellular space] + proton [cytosol] + hydrogenphosphate [cytosol]
   Genes: BN1242_RS07160 or BN1242_RS02980 or BN1242_RS06160 or BN1242_RS07145 or BN1242_RS03005 or BN1242_RS06375

Subsystem: Transport, extracellular